MapMan bin: Protein biosynthesis > ribosome biogenesis > large ribosomal subunit (LSU) > LSU processome > pre-60S ribosomal subunit nuclear assembly > PES-BOP1-WDR12 (PeBoW) complex > component BOP1
Species: Manihot esculenta
Database: MapMan bin assignment (MapMan store resource 540)
Identifier: 17.1.2.2.1.10.2
Parent bin: Protein biosynthesis > ribosome biogenesis > large ribosomal subunit (LSU) > LSU processome > pre-60S ribosomal subunit nuclear assembly > PES-BOP1-WDR12 (PeBoW) complex

Genes assigned to this bin (1):
- LOC110609416 (ribosome biogenesis protein BOP1 homolog)
